Pathway: C5-Branched dibasic acid metabolism - Ruegeria pomeroyi
KEGG pathway sil00660
Organism: Ruegeria pomeroyi (Prokaryotes > Bacteria > Alphaproteobacteria > Ruegeria)
Derived from the reference map by orthology, which does not show that the pathway is active here.
Class: Metabolism > Carbohydrate metabolism

## Isoleucine biosynthesis, pyruvate => 2-oxobutanoate (module M00535, partly present)
1. Pyruvate => (R)-2-Methylmalate. Reaction R07399. No gene is listed for this step.
2. (R)-2-Methylmalate <=> 2-Methylmaleate. (R)-2-Methylmalate <=> 2-Methylmaleate + H2O (R03896, EC 4.2.1.35). Catalysed by 3-isopropylmalate/(R)-2-methylmalate dehydratase large subunit: leuC-1 (SPO0216), leuC-2 (SPO1476); 3-isopropylmalate/(R)-2-methylmalate dehydratase small subunit: leuD-1 (SPO0215), leuD-2 (SPO1477).
3. 2-Methylmaleate <=> D-erythro-3-Methylmalate. 2-Methylmaleate + H2O <=> D-erythro-3-Methylmalate (R03898, EC 4.2.1.35). Catalysed by 3-isopropylmalate/(R)-2-methylmalate dehydratase large subunit: leuC-1, leuC-2; 3-isopropylmalate/(R)-2-methylmalate dehydratase small subunit: leuD-1, leuD-2.
4. D-erythro-3-Methylmalate <=> 2-Oxobutanoate. 2-Oxobutanoate + CO2 + NADH + H+ <=> D-erythro-3-Methylmalate + NAD+ (R00994, EC 1.1.1.85). Catalysed by 3-isopropylmalate dehydrogenase: leuB (SPO0210).

## Further reactions
- Pyruvate => Parapyruvate. Parapyruvate <=> 2 Pyruvate (R00008, EC 4.1.3.17). Catalysed by 4-hydroxy-4-methyl-2-oxoglutarate aldolase: SPO2412.
- Pyruvate => (S)-2-Acetolactate. (S)-2-Acetolactate + CO2 <=> 2 Pyruvate (R00226, EC 2.2.1.6). Catalysed by acetolactate synthase I/II/III large subunit: SPO2385, ilvB (SPO2578), SPO2883, SPO2885, SPOA0065, SPOA0418; acetolactate synthase I/III small subunit: ilvN (SPO2579).
- Propanoyl-CoA + Glyoxylate <=> L-erythro-3-Methylmalyl-CoA (R00934, EC 4.1.3.24). Catalysed by malyl-CoA/(S)-citramalyl-CoA lyase: SPO1565, mclA (SPO3608).
- L-erythro-3-Methylmalyl-CoA <=> 2-Methylfumaryl-CoA. L-erythro-3-Methylmalyl-CoA <=> 2-Methylfumaryl-CoA + H2O (R05076, EC 4.2.1.148). Catalysed by 2-methylfumaryl-CoA hydratase: SPO0355.
- Itaconate <=> Itaconyl-CoA. ATP + Itaconate + CoA <=> ADP + Orthophosphate + Itaconyl-CoA (R02404, EC 6.2.1.5). Catalysed by succinyl-CoA synthetase alpha subunit: sucD (SPO0346); succinyl-CoA synthetase beta subunit: SPO0347.
- (3S)-Citramalyl-CoA <=> Pyruvate. (3S)-Citramalyl-CoA <=> Acetyl-CoA + Pyruvate (R00237, EC 4.1.3.25). Catalysed by malyl-CoA/(S)-citramalyl-CoA lyase: SPO1565, mclA.

## Compounds on the reference map, across all species
Pyruvate; Acetyl-CoA; L-Glutamate; 2-Oxoglutarate; Acetate; Glyoxylate; Propanoyl-CoA; 2-Oxobutanoate; cis-Aconitate; Itaconate; Itaconyl-CoA; 4-Methylene-L-glutamate; (R)-Acetoin; (3S)-Citramalyl-CoA; 4-Methylene-L-glutamine; Mesaconate; 2-Methylmaleate; trans-Aconitate; (R)-2-Methylmalate; (S)-2-Methylmalate; 2-Hydroxyglutarate; Propanoyl phosphate; L-threo-3-Methylaspartate; (S)-2-Acetolactate; L-erythro-3-Methylmalyl-CoA; 2-Methylfumaryl-CoA; L-threo-3-Methylmalate; Methyloxaloacetate; D-threo-3-Methylmalate; D-erythro-3-Methylmalate; Parapyruvate; 4-Hydroxy-4-methylglutamate; 4-Methylene-2-oxoglutarate; 4-Methyl-L-glutamate; 2-Hydroxyparaconate

## Related pathways
- Glycolysis / Gluconeogenesis; Citrate cycle (TCA cycle); Alanine, aspartate and glutamate metabolism; Valine, leucine and isoleucine biosynthesis; Pyruvate metabolism; Propanoate metabolism; Nicotinate and nicotinamide metabolism
